Succinyl-CoA degradation in Acromyrmex heyeri

Class: Ketone metabolism. Proteins placed by automatic annotation (unreviewed entries).

Other members. Genes: Oxct1 (G6Z77_0015969, A0A836F926)
